Mycolic acid biosynthesis in Allostreptomyces psammosilenae

Class: Lipid metabolism. Proteins placed by automatic annotation (unreviewed entries).

Member: enoyl-[acyl-carrier-protein] reductase (NADH) (EC 1.3.1.9). Genes: FHU37_000274 (A0A852ZXG7)
  a 2,3-saturated acyl-[ACP] + NAD(+) = a (2E)-enoyl-[ACP] + NADH + H(+) [RHEA:10240]
